Organism: Canis familiaris

Inferred computationally, by protein orthology, from the curated human pathway; names of forms and residue numbers follow that pathway's proteins.

Steps:

Reaction 1: SERPINB13 binds cathepsin L
Reaction: Cathepsin L + SERPINB13 → SERPINB13:cathepsin L
Location: lysosomal lumen
Where:
  Cathepsin L = any of CTSL3(114-288), CTSL2
  SERPINB13:cathepsin L = complex of Cathepsin L, SERPINB13
Evidence (PubMed): 12809493, 12504904

Genes (3): CTSL, CTSL3, SERPINB13

Pathway: RUNX1 regulates transcription of genes involved in differentiation of keratinocytes
Reactome R-CFA-8939242; GO: regulation of keratinocyte differentiation (GO:0045616)

Part of: Transcriptional regulation by RUNX1

Evidence (PubMed): 23034403, 15751268, 21723253